Organism: Prunus persica
Source: PlantRegMap (part 2 of 3)
Method: promoter scan with the factor's binding motif, no further support

Genes with the motif in their promoter, continued:
Prupe.6G122500 Prupe.1G396900 Prupe.1G288100 Prupe.1G249400 Prupe.8G066400 Prupe.1G224600 Prupe.1G337000 Prupe.6G286500 Prupe.2G123300 Prupe.3G115100 Prupe.4G232700 Prupe.6G065100 Prupe.1G286800 Prupe.4G046400 Prupe.6G206600 Prupe.4G273600 Prupe.6G130500 Prupe.6G155100 Prupe.4G073000 Prupe.4G176200 Prupe.6G047300 Prupe.1G179400 Prupe.2G050500 Prupe.3G140400 Prupe.3G205600
Prupe.4G250300 Prupe.5G220800 Prupe.8G152500 Prupe.5G165300 Prupe.2G246100 Prupe.8G011900 Prupe.4G057200 Prupe.5G058000 Prupe.8G076900 Prupe.3G205400 Prupe.1G531500 Prupe.5G161800 Prupe.5G088800 Prupe.8G014400 Prupe.1G325900 Prupe.5G039900 Prupe.1G279100 Prupe.4G202700 Prupe.1G272500 Prupe.8G103800 Prupe.7G082000 Prupe.1G114100 Prupe.4G140300 Prupe.1G524600 Prupe.5G158700
Prupe.2G192200 Prupe.6G097000 Prupe.7G081900 Prupe.7G217900 Prupe.5G081100 Prupe.1G375900 Prupe.6G026300 Prupe.5G044700 Prupe.4G188300 Prupe.1G173100 Prupe.4G038000 Prupe.7G202300 Prupe.4G232000 Prupe.1G200000 Prupe.6G058600 Prupe.5G097500 Prupe.6G021300 Prupe.5G217400 Prupe.1G537500 Prupe.3G118200 Prupe.2G123400 Prupe.3G090500 Prupe.1G054200 Prupe.8G145900 Prupe.7G225600
Prupe.8G054400 Prupe.8G136100 Prupe.4G198600 Prupe.1G181000 Prupe.6G355900 Prupe.1G493800 Prupe.7G089000 Prupe.6G276000 Prupe.5G083400 Prupe.1G228900 Prupe.1G470100 Prupe.1G501600 Prupe.2G125600 Prupe.4G163200 Prupe.7G226400 Prupe.1G022000 Prupe.6G155700 Prupe.2G176700 Prupe.3G290500 Prupe.2G312400 Prupe.2G250500 Prupe.3G189600 Prupe.8G198000 Prupe.6G102600 Prupe.4G128400
Prupe.1G204500 Prupe.2G205200 Prupe.8G151400 Prupe.1G135300 Prupe.3G271800 Prupe.8G101200 Prupe.1G229300 Prupe.8G002700 Prupe.7G177800 Prupe.3G204400 Prupe.2G157000 Prupe.7G182400 Prupe.4G069700 Prupe.8G237200 Prupe.5G029800 Prupe.7G126900 Prupe.8G271800 Prupe.8G239400 Prupe.7G160200 Prupe.1G041700 Prupe.5G137400 Prupe.3G294400 Prupe.3G246900 Prupe.7G077500 Prupe.1G504000
Prupe.4G268400 Prupe.7G262300 Prupe.1G293900 Prupe.1G343000 Prupe.2G301400 Prupe.8G237000 Prupe.4G170700 Prupe.5G176100 Prupe.1G348100 Prupe.7G072100 Prupe.8G187400 Prupe.6G274200 Prupe.7G008900 Prupe.8G046300 Prupe.5G167300 Prupe.4G226600 Prupe.1G423900 Prupe.2G136900 Prupe.1G086200 Prupe.8G269700 Prupe.4G077000 Prupe.2G107400 Prupe.4G031600 Prupe.1G492600 Prupe.1G499900
Prupe.4G119400 Prupe.3G122800 Prupe.5G072300 Prupe.3G257800 Prupe.1G335100 Prupe.1G557400 Prupe.6G200100 Prupe.7G022000 Prupe.4G106800 Prupe.1G528500 Prupe.4G203000 Prupe.4G262000 Prupe.1G471700 Prupe.3G208200 Prupe.6G099500 Prupe.2G113600 Prupe.5G041500 Prupe.2G298700 Prupe.4G026000 Prupe.1G263000 Prupe.1G121900 Prupe.2G055800 Prupe.6G014700 Prupe.7G217000 Prupe.1G573200
Prupe.8G006800 Prupe.4G039300 Prupe.1G173500 Prupe.6G078300 Prupe.2G212600 Prupe.1G038900 Prupe.8G017200 Prupe.1G335400 Prupe.3G309300 Prupe.2G050100 Prupe.1G286700 Prupe.2G174400 Prupe.1G418600 Prupe.3G121700 Prupe.6G283900 Prupe.8G023300 Prupe.8G104400 Prupe.4G129000 Prupe.7G128200 Prupe.5G048000 Prupe.1G008100 Prupe.7G148000 Prupe.1G499800 Prupe.1G435300 Prupe.7G072500
Prupe.2G206700 Prupe.6G131400 Prupe.7G024700 Prupe.8G143900 Prupe.2G244800 Prupe.6G006700 Prupe.7G090600 Prupe.2G300100 Prupe.5G095000 Prupe.3G260900 Prupe.1G422200 Prupe.1G277700 Prupe.8G020700 Prupe.3G071500 Prupe.1G071300 Prupe.5G175600 Prupe.1G412300 Prupe.2G103400 Prupe.6G104200 Prupe.6G345400 Prupe.8G065000 Prupe.1G214800 Prupe.5G044200 Prupe.7G257000 Prupe.7G226900
Prupe.1G165300 Prupe.7G056900 Prupe.8G157600 Prupe.3G223500 Prupe.3G045100 Prupe.4G027500 Prupe.7G265000 Prupe.6G131700 Prupe.8G200400 Prupe.4G210700 Prupe.3G168500 Prupe.8G143800 Prupe.1G420800 Prupe.1G564400 Prupe.2G079400 Prupe.3G029700 Prupe.2G118600 Prupe.2G226900 Prupe.4G023900 Prupe.2G325600 Prupe.7G214200 Prupe.1G353700 Prupe.8G094200 Prupe.4G006500 Prupe.2G289300
Prupe.2G120100 Prupe.7G096400 Prupe.1G238200 Prupe.3G165200 Prupe.7G058400 Prupe.3G073200 Prupe.3G173600 Prupe.2G119700 Prupe.6G016800 Prupe.7G154900 Prupe.4G104400 Prupe.1G241200 Prupe.6G077500 Prupe.8G085900 Prupe.7G174200 Prupe.5G035800 Prupe.3G260800 Prupe.6G037500 Prupe.8G001800 Prupe.6G198400 Prupe.6G134000 Prupe.1G551200 Prupe.6G355400 Prupe.6G276800 Prupe.1G316900
Prupe.4G006300 Prupe.1G192800 Prupe.8G046600 Prupe.2G151700 Prupe.3G161200 Prupe.1G166300 Prupe.8G148200 Prupe.1G031700 Prupe.1G582500 Prupe.8G216800 Prupe.2G075000 Prupe.4G035700 Prupe.5G148800 Prupe.1G017400 Prupe.7G204000 Prupe.1G516200 Prupe.7G048700 Prupe.4G244100 Prupe.1G545400 Prupe.6G242000 Prupe.2G215600 Prupe.2G221000 Prupe.5G036900 Prupe.1G459400 Prupe.2G073300
Prupe.1G114400 Prupe.4G042900 Prupe.5G240400 Prupe.2G044200 Prupe.6G073800 Prupe.6G137900 Prupe.8G182200 Prupe.1G378300 Prupe.6G312600 Prupe.6G243700 Prupe.5G028400 Prupe.2G073000 Prupe.1G014500 Prupe.1G437500 Prupe.1G575800 Prupe.4G222400 Prupe.8G082100 Prupe.6G316500 Prupe.4G055000 Prupe.4G148800 Prupe.1G065600 Prupe.5G200000 Prupe.2G034900 Prupe.5G152400 Prupe.1G317300
Prupe.6G214300 Prupe.8G117600 Prupe.4G179600 Prupe.3G047100 Prupe.5G151600 Prupe.6G030800 Prupe.6G168200 Prupe.8G145000 Prupe.5G152500 Prupe.1G321000 Prupe.7G261300 Prupe.6G030900 Prupe.1G523600 Prupe.7G026700 Prupe.2G320100 Prupe.4G214500 Prupe.2G085700 Prupe.7G189800 Prupe.3G118300 Prupe.7G235800 Prupe.1G163100 Prupe.2G142000 Prupe.3G060100 Prupe.3G144600 Prupe.3G296800
Prupe.7G031700 Prupe.8G225800 Prupe.1G512200 Prupe.1G020600 Prupe.3G092300 Prupe.2G169300 Prupe.3G227100 Prupe.6G073600 Prupe.1G452600 Prupe.1G072600 Prupe.7G186600 Prupe.8G142400 Prupe.5G229300 Prupe.5G159200 Prupe.3G279200 Prupe.6G314100 Prupe.1G500900 Prupe.7G117100 Prupe.1G093500 Prupe.1G050400 Prupe.7G185300 Prupe.6G229800 Prupe.2G069100 Prupe.1G379600 Prupe.2G256800
Prupe.6G251800 Prupe.5G217300 Prupe.8G264900 Prupe.3G089000 Prupe.3G217700 Prupe.2G308800 Prupe.8G110400 Prupe.3G314900 Prupe.4G224800 Prupe.6G138300 Prupe.5G090900 Prupe.1G062800 Prupe.2G081900 Prupe.7G235000 Prupe.2G101300 Prupe.7G227900 Prupe.1G041200 Prupe.6G063800 Prupe.7G018800 Prupe.1G496400 Prupe.8G143300 Prupe.1G307400 Prupe.4G044500 Prupe.6G183200 Prupe.7G069800
Prupe.3G127600 Prupe.3G051000 Prupe.1G047100 Prupe.3G210600 Prupe.1G278800 Prupe.2G234600 Prupe.6G278000 Prupe.1G361700 Prupe.2G304300 Prupe.6G217100 Prupe.1G348400 Prupe.5G016400 Prupe.4G116800 Prupe.8G053500 Prupe.1G267200 Prupe.1G563000 Prupe.1G272700 Prupe.4G193300 Prupe.1G533100 Prupe.7G057100 Prupe.7G057000 Prupe.5G032500 Prupe.1G239500 Prupe.3G251200 Prupe.2G117900
Prupe.6G348800 Prupe.1G116500 Prupe.1G467900 Prupe.5G032000 Prupe.3G307800 Prupe.3G134200 Prupe.6G296600 Prupe.6G186000 Prupe.1G389800 Prupe.3G230300 Prupe.1G542900 Prupe.1G342700 Prupe.3G016400 Prupe.6G138000 Prupe.8G067000 Prupe.1G129200 Prupe.3G240000 Prupe.3G310800 Prupe.1G334400 Prupe.1G112100 Prupe.5G235400 Prupe.3G235800 Prupe.4G254000 Prupe.2G132200 Prupe.8G102300
Prupe.5G059000 Prupe.1G334800 Prupe.2G251400 Prupe.2G152200 Prupe.5G111900 Prupe.1G196500 Prupe.8G050900 Prupe.6G123300 Prupe.3G198100 Prupe.2G070700 Prupe.8G104100 Prupe.6G302100 Prupe.3G067100 Prupe.1G463700 Prupe.1G475100 Prupe.6G251400 Prupe.2G251600 Prupe.2G111300 Prupe.8G093500 Prupe.1G094300 Prupe.1G046400 Prupe.8G223300 Prupe.7G017200 Prupe.3G017600 Prupe.5G128600
Prupe.6G070700 Prupe.8G060500 Prupe.3G133500 Prupe.2G156100 Prupe.1G130700 Prupe.7G011600 Prupe.5G084800 Prupe.3G249700 Prupe.4G062300 Prupe.8G217700 Prupe.4G024000 Prupe.3G003200 Prupe.4G039600 Prupe.1G371400 Prupe.1G295600 Prupe.5G044800 Prupe.6G013900 Prupe.1G347400 Prupe.4G152300 Prupe.6G343800 Prupe.6G126200 Prupe.8G123300 Prupe.4G053800 Prupe.1G394700 Prupe.4G236100
Prupe.6G273000 Prupe.1G522600 Prupe.5G185200 Prupe.6G117300 Prupe.5G219100 Prupe.7G147200 Prupe.2G005800 Prupe.3G259200 Prupe.3G189700 Prupe.2G117500 Prupe.6G278200 Prupe.1G238500 Prupe.2G151600 Prupe.6G131500 Prupe.5G073600 Prupe.2G329600 Prupe.1G433300 Prupe.3G171700 Prupe.6G037300 Prupe.6G366000 Prupe.5G037400 Prupe.8G211400 Prupe.2G100500 Prupe.2G288800 Prupe.2G132300
Prupe.7G036300 Prupe.8G230700 Prupe.7G045200 Prupe.1G168100 Prupe.4G267300 Prupe.8G270000 Prupe.2G160800 Prupe.1G428300 Prupe.5G152800 Prupe.3G179900 Prupe.3G069700 Prupe.6G194100 Prupe.1G583600 Prupe.6G148800 Prupe.7G018500 Prupe.2G192900 Prupe.3G285300 Prupe.1G018300 Prupe.1G219600 Prupe.4G089200 Prupe.1G227300 Prupe.8G173300 Prupe.1G056000 Prupe.1G075800 Prupe.6G216000
Prupe.7G008000 Prupe.2G022900 Prupe.6G316900 Prupe.5G047900 Prupe.7G188400 Prupe.3G180600 Prupe.6G212600 Prupe.1G324400 Prupe.1G144800 Prupe.2G062500 Prupe.1G236500 Prupe.8G113000 Prupe.1G036700 Prupe.8G182500 Prupe.6G102100 Prupe.5G093300 Prupe.3G290000 Prupe.1G323100 Prupe.7G153700 Prupe.6G012600 Prupe.1G200500 Prupe.1G389700 Prupe.2G181000 Prupe.6G018300 Prupe.1G298700
Prupe.3G198600 Prupe.6G180700 Prupe.1G535900 Prupe.3G020200 Prupe.3G172500 Prupe.8G160400 Prupe.6G149800 Prupe.6G132500 Prupe.6G262900 Prupe.1G527100 Prupe.3G068900 Prupe.6G152900 Prupe.3G046600 Prupe.2G055500 Prupe.4G017700 Prupe.1G535700 Prupe.7G262100 Prupe.7G083100 Prupe.5G024400 Prupe.1G438500 Prupe.4G245400 Prupe.5G202300 Prupe.8G024000 Prupe.5G095500 Prupe.4G286400
Prupe.3G237000 Prupe.3G265100 Prupe.1G468800 Prupe.1G499300 Prupe.5G049600 Prupe.2G280100 Prupe.1G142300 Prupe.1G297800 Prupe.4G192600 Prupe.7G070400 Prupe.6G311000 Prupe.3G105100 Prupe.2G245300 Prupe.6G033500 Prupe.4G154700 Prupe.2G227700 Prupe.1G352500 Prupe.1G324800 Prupe.8G011500 Prupe.6G344000 Prupe.5G094100 Prupe.2G034000 Prupe.1G492200 Prupe.5G113200 Prupe.6G241900
Prupe.4G169700 Prupe.1G450400 Prupe.4G051700 Prupe.1G289900 Prupe.5G136000 Prupe.6G278600 Prupe.4G058300 Prupe.2G115700 Prupe.3G015900 Prupe.2G214800 Prupe.7G012500 Prupe.3G294700 Prupe.1G089800 Prupe.3G275900 Prupe.1G458900 Prupe.6G001700 Prupe.6G026500 Prupe.6G140600 Prupe.7G126700 Prupe.5G040900 Prupe.8G059800 Prupe.7G270300 Prupe.3G077700 Prupe.6G011600 Prupe.1G400000
Prupe.7G222300 Prupe.6G191200 Prupe.6G203700 Prupe.4G075400 Prupe.4G272800 Prupe.1G527600 Prupe.1G233600 Prupe.2G075900 Prupe.7G157000 Prupe.5G225100 Prupe.1G331400 Prupe.4G046200 Prupe.7G137900 Prupe.1G558000 Prupe.7G224400 Prupe.3G249000 Prupe.1G551400 Prupe.1G480500 Prupe.4G263700 Prupe.1G020400 Prupe.7G218100 Prupe.1G416500 Prupe.6G063300 Prupe.1G284900 Prupe.2G028900
Prupe.1G174400 Prupe.1G026300 Prupe.2G303000 Prupe.4G064700 Prupe.2G202600 Prupe.5G005100 Prupe.4G005100 Prupe.8G065100 Prupe.6G211400 Prupe.1G064500 Prupe.1G339400 Prupe.7G133800 Prupe.8G137300 Prupe.8G139700 Prupe.3G001500 Prupe.4G037900 Prupe.2G124400 Prupe.7G061300 Prupe.1G248800 Prupe.6G108400 Prupe.8G206300 Prupe.7G244200 Prupe.6G155400 Prupe.7G130900 Prupe.1G177600
Prupe.3G300600 Prupe.8G236600 Prupe.8G151300 Prupe.1G554600 Prupe.2G061000 Prupe.1G511000 Prupe.3G113100 Prupe.7G008100 Prupe.7G066700 Prupe.3G049300 Prupe.7G255100 Prupe.6G265500 Prupe.1G352400 Prupe.7G044500 Prupe.6G204600 Prupe.1G079000 Prupe.6G024900 Prupe.4G210200 Prupe.4G063400 Prupe.7G191200 Prupe.4G262100 Prupe.3G018100 Prupe.2G127300 Prupe.6G111600 Prupe.2G144900
Prupe.8G012100 Prupe.5G156700 Prupe.6G213400 Prupe.1G332800 Prupe.3G288100 Prupe.3G162800 Prupe.1G078700 Prupe.2G007800 Prupe.1G170300 Prupe.7G145900 Prupe.6G037100 Prupe.5G166300 Prupe.8G248000 Prupe.3G052600 Prupe.4G105700 Prupe.6G209300 Prupe.4G219700 Prupe.1G156600 Prupe.2G220700 Prupe.6G297500 Prupe.4G152600 Prupe.1G195300 Prupe.2G106600 Prupe.6G009800 Prupe.1G188400
Prupe.2G202800 Prupe.1G402200 Prupe.8G227900 Prupe.1G249200 Prupe.1G039000 Prupe.7G016900 Prupe.4G029500 Prupe.6G084800 Prupe.3G096400 Prupe.7G131700 Prupe.7G008400 Prupe.5G060900 Prupe.6G181900 Prupe.3G170300 Prupe.1G009000 Prupe.3G216800 Prupe.3G286600 Prupe.1G120300 Prupe.2G146400 Prupe.3G275800 Prupe.2G092400 Prupe.4G078800 Prupe.2G250700 Prupe.1G325700 Prupe.2G216800
Prupe.7G231600 Prupe.5G180600 Prupe.2G178400 Prupe.2G286000 Prupe.4G001500 Prupe.6G087600 Prupe.8G008100 Prupe.5G077300 Prupe.6G112300 Prupe.2G084000 Prupe.2G276600 Prupe.7G036400 Prupe.2G233400 Prupe.2G014400 Prupe.6G300600 Prupe.3G311100 Prupe.1G467000 Prupe.7G220200 Prupe.5G125600 Prupe.3G055300 Prupe.6G245300 Prupe.8G250300 Prupe.6G194500 Prupe.6G098200 Prupe.4G135900
Prupe.7G173800 Prupe.8G237300 Prupe.3G068800 Prupe.8G049700 Prupe.2G171700 Prupe.6G257100 Prupe.5G189800 Prupe.1G157600 Prupe.3G148200 Prupe.5G228900 Prupe.2G181300 Prupe.1G465200 Prupe.1G373100 Prupe.1G144200 Prupe.1G105000 Prupe.1G104300 Prupe.2G154700 Prupe.8G037900 Prupe.2G324100 Prupe.3G127000 Prupe.1G025100 Prupe.2G177200 Prupe.3G033000 Prupe.3G218000 Prupe.1G565900
Prupe.6G047100 Prupe.1G393600 Prupe.5G099200 Prupe.2G040800 Prupe.4G279600 Prupe.1G333200 Prupe.1G140000 Prupe.5G161500 Prupe.2G121800 Prupe.8G039300 Prupe.1G086800 Prupe.6G043400 Prupe.2G079800 Prupe.2G031100 Prupe.4G046700 Prupe.3G183300 Prupe.5G080000 Prupe.1G472100 Prupe.5G238400 Prupe.1G181100 Prupe.5G084600 Prupe.7G192200 Prupe.5G198400 Prupe.6G150800 Prupe.1G539500
Prupe.1G562100 Prupe.7G119600 Prupe.5G195500 Prupe.8G231500 Prupe.1G152000 Prupe.4G277400 Prupe.2G014600 Prupe.6G105200 Prupe.1G466300 Prupe.1G261600 Prupe.1G115900 Prupe.5G032100 Prupe.4G052600 Prupe.6G313200 Prupe.1G532700 Prupe.8G246200 Prupe.6G197600 Prupe.3G198800 Prupe.2G032300 Prupe.3G080100 Prupe.1G560200 Prupe.2G128800 Prupe.5G089900 Prupe.5G047800 Prupe.2G173900
Prupe.2G250300 Prupe.1G343900 Prupe.2G109100 Prupe.6G031300 Prupe.6G133600 Prupe.4G198500 Prupe.5G224300 Prupe.7G191600 Prupe.4G160200 Prupe.3G091400 Prupe.3G020100 Prupe.4G265700 Prupe.7G084300 Prupe.4G149900 Prupe.5G176700 Prupe.1G031800 Prupe.6G311200 Prupe.1G404200 Prupe.4G160100 Prupe.2G143600 Prupe.1G333000 Prupe.2G194800 Prupe.6G125700 Prupe.2G301000 Prupe.5G200900
Prupe.2G070900 Prupe.7G022800 Prupe.2G042900 Prupe.4G233700 Prupe.1G052200 Prupe.8G013500 Prupe.2G236000 Prupe.4G064300 Prupe.3G214500 Prupe.7G090200 Prupe.8G024900 Prupe.1G145400 Prupe.8G178200 Prupe.8G090600 Prupe.5G203700 Prupe.2G011400 Prupe.6G358100 Prupe.6G089700 Prupe.1G267100 Prupe.7G019400 Prupe.8G164500 Prupe.6G064700 Prupe.1G582800 Prupe.8G181100 Prupe.8G162700
Prupe.8G192400 Prupe.2G176900 Prupe.6G233400 Prupe.6G271900 Prupe.5G043100 Prupe.6G147200 Prupe.8G097500 Prupe.8G209900 Prupe.1G156400 Prupe.1G568000 Prupe.8G256700 Prupe.1G236100 Prupe.8G002900 Prupe.2G188900 Prupe.5G030900 Prupe.5G095900 Prupe.3G253100 Prupe.7G014000 Prupe.7G073400 Prupe.1G219200 Prupe.7G091800 Prupe.8G252500 Prupe.3G074500 Prupe.7G101800 Prupe.8G035200
Prupe.5G132500 Prupe.8G137400 Prupe.6G280200 Prupe.3G057400 Prupe.7G164500 Prupe.1G145900 Prupe.7G115700 Prupe.4G045100 Prupe.2G306000 Prupe.7G021900 Prupe.8G158800 Prupe.4G271700 Prupe.6G192800 Prupe.1G356200 Prupe.1G300000 Prupe.4G073200 Prupe.1G419400 Prupe.1G293300 Prupe.4G186300 Prupe.8G135800 Prupe.1G042400 Prupe.5G158500 Prupe.1G217700 Prupe.2G263400 Prupe.2G291800
Prupe.1G148200 Prupe.3G008900 Prupe.3G192200 Prupe.6G050700 Prupe.5G147300 Prupe.2G237500 Prupe.1G425400 Prupe.7G150000 Prupe.4G128900 Prupe.2G165500 Prupe.5G095800 Prupe.1G017700 Prupe.1G228400 Prupe.1G391400 Prupe.1G426000 Prupe.3G193400 Prupe.5G242600 Prupe.5G099800 Prupe.5G232100 Prupe.1G136600 Prupe.7G224600 Prupe.4G157500 Prupe.5G015600 Prupe.7G194800 Prupe.2G193500
Prupe.3G209200 Prupe.1G250300 Prupe.1G076100 Prupe.3G305300 Prupe.6G161900 Prupe.4G243300 Prupe.8G095800 Prupe.1G408700 Prupe.3G030000 Prupe.6G000900 Prupe.8G070200 Prupe.4G196700 Prupe.2G224300 Prupe.6G327800 Prupe.8G147300 Prupe.2G119500 Prupe.1G206900 Prupe.2G047800 Prupe.5G221900 Prupe.6G304000 Prupe.6G218100 Prupe.1G035700 Prupe.7G132000 Prupe.6G196900 Prupe.7G186000
Prupe.4G122600 Prupe.3G075400 Prupe.4G171200 Prupe.1G233500 Prupe.3G069900 Prupe.7G253200 Prupe.2G061200 Prupe.1G586400 Prupe.3G027000 Prupe.5G080600 Prupe.5G127300 Prupe.6G188100 Prupe.8G114000 Prupe.1G078000 Prupe.3G161300 Prupe.1G140600 Prupe.3G023200 Prupe.8G120200 Prupe.1G162100 Prupe.1G283500 Prupe.1G372300 Prupe.8G014900 Prupe.4G054200 Prupe.7G144000 Prupe.2G059500
Prupe.7G083000 Prupe.6G174900 Prupe.6G273300 Prupe.2G147700 Prupe.1G422900 Prupe.8G029900 Prupe.4G204000 Prupe.4G099900 Prupe.8G086700 Prupe.5G239500 Prupe.2G271800 Prupe.3G228800 Prupe.2G217100 Prupe.1G553600 Prupe.6G236500 Prupe.1G401200 Prupe.6G122400 Prupe.4G251800 Prupe.6G269300 Prupe.4G226100 Prupe.2G153600 Prupe.7G070200 Prupe.1G463300 Prupe.3G165500 Prupe.8G044400
Prupe.4G141000 Prupe.3G310100 Prupe.3G296100 Prupe.8G253400 Prupe.2G210700 Prupe.4G024400 Prupe.2G020600 Prupe.6G144600 Prupe.3G159600 Prupe.6G357100 Prupe.2G287300 Prupe.1G548800 Prupe.4G257700 Prupe.7G088300 Prupe.8G227600 Prupe.8G016900 Prupe.6G365900 Prupe.6G268400 Prupe.1G144600 Prupe.6G261900 Prupe.7G027500 Prupe.2G094200 Prupe.1G223200 Prupe.2G062600 Prupe.2G258000
Prupe.6G036900 Prupe.1G107200 Prupe.4G246000 Prupe.8G147200 Prupe.2G134600 Prupe.2G195500 Prupe.1G408300 Prupe.8G122300 Prupe.8G262200 Prupe.1G181300 Prupe.1G167400 Prupe.6G098800 Prupe.2G252300 Prupe.7G155000 Prupe.1G157800 Prupe.5G031900 Prupe.4G078600 Prupe.4G003100 Prupe.5G005300 Prupe.6G347700 Prupe.3G113300 Prupe.4G095800 Prupe.7G019800 Prupe.1G464100 Prupe.2G327900
Prupe.8G198500 Prupe.3G025900 Prupe.3G001400 Prupe.3G038800 Prupe.5G240500 Prupe.6G358700 Prupe.1G448900 Prupe.8G252000 Prupe.4G216900 Prupe.5G136100 Prupe.4G204700 Prupe.3G240500 Prupe.4G028500 Prupe.5G165100 Prupe.1G335000 Prupe.1G488400 Prupe.3G088100 Prupe.6G318700 Prupe.3G123300 Prupe.6G271800 Prupe.3G200400 Prupe.5G131400 Prupe.7G113200 Prupe.2G064100 Prupe.7G190100
Prupe.8G250900 Prupe.2G244600 Prupe.1G056800 Prupe.5G098600 Prupe.5G210900 Prupe.8G144600 Prupe.1G227000 Prupe.4G180000 Prupe.6G166200 Prupe.1G264100 Prupe.3G044600 Prupe.6G143100 Prupe.6G001800 Prupe.3G201100 Prupe.7G076300 Prupe.7G093500 Prupe.7G222400 Prupe.3G058600 Prupe.8G200300 Prupe.6G180900 Prupe.4G234700 Prupe.1G252300 Prupe.1G094400 Prupe.8G154700 Prupe.7G169700
Prupe.8G198700 Prupe.6G061400 Prupe.1G416800 Prupe.6G340300 Prupe.4G091300 Prupe.1G170200 Prupe.6G355300 Prupe.6G019600 Prupe.3G250100 Prupe.4G047400 Prupe.1G460100 Prupe.2G246500 Prupe.6G135700 Prupe.1G138700 Prupe.1G393200 Prupe.5G043600 Prupe.2G171000 Prupe.8G046400 Prupe.8G184300 Prupe.3G270000 Prupe.2G262000 Prupe.5G103500 Prupe.2G172900 Prupe.6G089200 Prupe.5G119200
Prupe.4G047100 Prupe.1G531800 Prupe.8G070800 Prupe.6G056600 Prupe.2G108900 Prupe.6G192500 Prupe.7G204300 Prupe.2G010200 Prupe.7G027100 Prupe.8G125800 Prupe.2G286900 Prupe.1G059800 Prupe.1G105300 Prupe.6G063200 Prupe.2G329700 Prupe.4G279200 Prupe.5G004800 Prupe.I004500 Prupe.7G168400 Prupe.8G129500 Prupe.2G241400 Prupe.2G091100 Prupe.5G020500 Prupe.2G282400 Prupe.8G178400
Prupe.6G337900 Prupe.5G114300 Prupe.1G419300 Prupe.5G064300 Prupe.6G221300 Prupe.5G188700 Prupe.4G248300 Prupe.1G500500 Prupe.4G040800 Prupe.7G156800 Prupe.6G300500 Prupe.5G120500 Prupe.5G052300 Prupe.1G251400 Prupe.7G160800 Prupe.3G156000 Prupe.I002400 Prupe.6G260000 Prupe.2G171300 Prupe.8G016300 Prupe.4G156100 Prupe.3G058000 Prupe.1G194100 Prupe.5G032400 Prupe.2G321400
Prupe.1G586000 Prupe.8G060700 Prupe.7G016400 Prupe.4G266200 Prupe.7G074900 Prupe.1G511300 Prupe.5G116700 Prupe.3G060400 Prupe.1G146500 Prupe.1G410900 Prupe.5G130900 Prupe.1G494100 Prupe.1G429100 Prupe.4G003200 Prupe.8G188400 Prupe.1G144400 Prupe.6G285200 Prupe.1G583000 Prupe.1G074500 Prupe.8G233900 Prupe.3G220300 Prupe.1G325300 Prupe.6G286700 Prupe.6G204000 Prupe.7G117600
Prupe.1G532800 Prupe.1G012700 Prupe.4G095100 Prupe.6G168300 Prupe.6G305900 Prupe.6G147600 Prupe.1G340800 Prupe.3G013900 Prupe.7G206300 Prupe.5G053300 Prupe.2G026700 Prupe.8G226000 Prupe.1G059300 Prupe.2G302600 Prupe.3G017900 Prupe.3G212400 Prupe.4G017500 Prupe.6G198700 Prupe.6G180100 Prupe.6G170900 Prupe.5G058500 Prupe.4G070600 Prupe.6G196000 Prupe.1G228700 Prupe.4G063100
Prupe.3G015000 Prupe.3G256000 Prupe.4G054500 Prupe.2G276400 Prupe.1G113100 Prupe.2G080300 Prupe.7G220900 Prupe.4G200700 Prupe.4G090500 Prupe.3G280800 Prupe.7G078300 Prupe.2G230600 Prupe.6G284000 Prupe.6G330700 Prupe.4G096900 Prupe.8G174600 Prupe.5G114600 Prupe.4G048000 Prupe.5G171300 Prupe.2G230400 Prupe.4G206400 Prupe.6G246900 Prupe.8G003000 Prupe.2G009000 Prupe.1G526600
Prupe.5G094900 Prupe.6G231700 Prupe.4G016800 Prupe.3G178700 Prupe.8G238900 Prupe.6G120700 Prupe.2G186200 Prupe.6G161800 Prupe.4G046000 Prupe.5G222400 Prupe.2G236200 Prupe.2G141400 Prupe.1G038700 Prupe.5G141700 Prupe.6G359600 Prupe.6G029600 Prupe.2G288000 Prupe.2G083900 Prupe.4G168000 Prupe.2G270300 Prupe.3G164600 Prupe.8G026600 Prupe.4G053400 Prupe.1G314400 Prupe.2G046800
Prupe.4G200000 Prupe.3G304100 Prupe.1G203300 Prupe.7G200500 Prupe.1G322100 Prupe.7G250100 Prupe.2G120600 Prupe.3G223200 Prupe.1G534100 Prupe.4G001000 Prupe.6G156200 Prupe.3G303900 Prupe.6G365600 Prupe.2G072400 Prupe.6G012700 Prupe.6G349400 Prupe.1G365600 Prupe.6G295800 Prupe.6G032500 Prupe.2G030700 Prupe.3G280300 Prupe.8G222100 Prupe.2G017000 Prupe.1G438600 Prupe.6G204900
Prupe.2G196500 Prupe.1G306600 Prupe.5G134300 Prupe.3G165700 Prupe.6G161100 Prupe.3G112200 Prupe.5G139600 Prupe.2G164400 Prupe.1G298500 Prupe.1G203100 Prupe.6G363300 Prupe.1G207900 Prupe.3G165900 Prupe.3G270900 Prupe.4G157800 Prupe.1G570600 Prupe.6G266100 Prupe.1G467100 Prupe.8G186400 Prupe.2G193700 Prupe.3G229900 Prupe.4G276600 Prupe.8G221700 Prupe.2G244200 Prupe.2G077100
Prupe.1G345200 Prupe.6G162500 Prupe.2G133700 Prupe.5G001600 Prupe.4G188200 Prupe.5G019100 Prupe.2G027200 Prupe.2G077300 Prupe.2G295800 Prupe.2G260000 Prupe.1G395100 Prupe.8G269100 Prupe.2G317600 Prupe.1G037700 Prupe.1G113300 Prupe.1G064400 Prupe.4G118300 Prupe.7G250600 Prupe.1G312100 Prupe.2G059400 Prupe.6G069500 Prupe.7G195400 Prupe.5G038100 Prupe.3G017000 Prupe.6G034800
Prupe.7G064600 Prupe.2G211300 Prupe.3G226700 Prupe.1G312400 Prupe.7G143000 Prupe.2G105700 Prupe.8G006500 Prupe.7G242200 Prupe.6G190900 Prupe.5G098700 Prupe.1G195400 Prupe.5G237900 Prupe.5G104500 Prupe.2G128100 Prupe.3G103200 Prupe.1G193500 Prupe.4G051300 Prupe.4G159700 Prupe.1G579500 Prupe.1G382800 Prupe.8G067600 Prupe.3G024700 Prupe.8G173600 Prupe.1G286200 Prupe.6G258500
Prupe.8G201600 Prupe.4G037600 Prupe.7G173700 Prupe.5G072600 Prupe.1G553400 Prupe.1G515000 Prupe.2G212900 Prupe.1G290100 Prupe.7G087600 Prupe.7G265300 Prupe.1G033000 Prupe.4G215400 Prupe.7G063000 Prupe.3G282400 Prupe.3G133400 Prupe.8G023200 Prupe.7G152900 Prupe.2G178700 Prupe.2G168900 Prupe.3G019600 Prupe.6G217200 Prupe.3G269600 Prupe.2G019700 Prupe.1G419800 Prupe.8G066300
Prupe.2G052100 Prupe.1G438800 Prupe.8G206100 Prupe.3G189500 Prupe.2G266800 Prupe.1G488300 Prupe.2G026100 Prupe.4G153700 Prupe.8G002400 Prupe.6G146200 Prupe.4G253700 Prupe.5G190900 Prupe.1G072800 Prupe.2G067700 Prupe.4G282200 Prupe.4G123900 Prupe.7G127900 Prupe.5G197400 Prupe.7G056700 Prupe.5G219400 Prupe.3G271000 Prupe.5G241200 Prupe.2G142200 Prupe.1G033800 Prupe.3G178300
Prupe.7G078000 Prupe.4G255900 Prupe.1G333900 Prupe.3G223100 Prupe.1G495200 Prupe.2G157100 Prupe.2G125500 Prupe.1G110000 Prupe.2G012000 Prupe.4G096600 Prupe.3G297700 Prupe.5G031400 Prupe.3G099600 Prupe.1G539000 Prupe.8G217200 Prupe.1G405800 Prupe.5G039100 Prupe.2G092300 Prupe.1G514600 Prupe.1G577500 Prupe.8G055000 Prupe.5G156200 Prupe.2G091200 Prupe.1G007500 Prupe.8G057700
Prupe.4G266000 Prupe.1G446800 Prupe.7G237300 Prupe.2G163700 Prupe.4G106300 Prupe.3G083700 Prupe.4G072900 Prupe.5G181400 Prupe.5G193300 Prupe.3G050800 Prupe.6G310400 Prupe.2G085600 Prupe.1G232400 Prupe.6G066700 Prupe.6G142300 Prupe.4G078900 Prupe.3G310600 Prupe.7G091200 Prupe.6G038900 Prupe.5G062000 Prupe.1G438700 Prupe.7G160700 Prupe.2G073700 Prupe.7G133500 Prupe.2G165800
Prupe.1G184600 Prupe.6G295700 Prupe.1G398500 Prupe.5G091600 Prupe.2G153300 Prupe.3G159900 Prupe.1G369200 Prupe.6G275300 Prupe.2G098000 Prupe.4G250000 Prupe.5G110000 Prupe.4G113100 Prupe.1G271800 Prupe.3G239800 Prupe.7G102100 Prupe.1G131100 Prupe.1G224200 Prupe.2G221600 Prupe.6G138500 Prupe.7G144700 Prupe.1G181200 Prupe.2G083700 Prupe.1G001100 Prupe.5G157600 Prupe.1G532200
Prupe.2G060100 Prupe.2G301300 Prupe.5G186200 Prupe.6G012800 Prupe.4G243500 Prupe.6G305400 Prupe.2G016000 Prupe.1G493200 Prupe.7G109800 Prupe.1G526900 Prupe.5G163200 Prupe.6G157000 Prupe.3G068200 Prupe.8G155900 Prupe.8G268400 Prupe.7G050800 Prupe.1G139000 Prupe.3G136400 Prupe.2G247400 Prupe.1G586900 Prupe.3G159100 Prupe.2G186900 Prupe.1G214700 Prupe.2G312700 Prupe.7G025700
Prupe.1G357900 Prupe.7G054100 Prupe.1G489400 Prupe.4G127000 Prupe.6G201400 Prupe.6G261500 Prupe.1G023800 Prupe.4G269100 Prupe.1G194500 Prupe.8G106100 Prupe.5G039400 Prupe.1G438200 Prupe.6G149900 Prupe.1G398100 Prupe.6G259400 Prupe.1G536800 Prupe.2G253500 Prupe.6G173000 Prupe.1G028600 Prupe.8G107600 Prupe.7G142700 Prupe.3G233500 Prupe.4G034600 Prupe.6G215500 Prupe.4G068100
Prupe.1G560000 Prupe.2G303900 Prupe.8G265200 Prupe.1G117000 Prupe.8G073000 Prupe.8G243600 Prupe.7G025300 Prupe.5G245000 Prupe.3G059000 Prupe.2G255600 Prupe.2G155600 Prupe.2G067800 Prupe.3G215900 Prupe.3G242700 Prupe.7G123800 Prupe.1G261700 Prupe.5G009400 Prupe.2G265300 Prupe.3G255400 Prupe.7G129800 Prupe.1G547200 Prupe.6G123200 Prupe.7G068800 Prupe.3G089200 Prupe.4G058200
Prupe.8G084100 Prupe.1G034000 Prupe.2G040700 Prupe.4G119500 Prupe.8G071000 Prupe.2G249700 Prupe.3G085100 Prupe.2G280800 Prupe.2G099700 Prupe.2G324200 Prupe.2G255000 Prupe.3G151200 Prupe.2G203400 Prupe.5G137900 Prupe.3G000300 Prupe.3G161500 Prupe.7G166000 Prupe.1G320100 Prupe.6G031400 Prupe.3G277200 Prupe.5G159000 Prupe.7G139500 Prupe.8G069300 Prupe.1G323500 Prupe.7G114500
Prupe.2G297400 Prupe.6G250600 Prupe.2G277800 Prupe.6G173200 Prupe.2G289000 Prupe.3G069100 Prupe.3G034500 Prupe.4G121000 Prupe.4G116400 Prupe.7G006300 Prupe.3G129700 Prupe.1G100600 Prupe.5G115200 Prupe.4G254300 Prupe.1G247700 Prupe.5G157700 Prupe.8G112500 Prupe.3G254300 Prupe.8G015600 Prupe.7G095400 Prupe.6G164800 Prupe.7G195100 Prupe.7G113000 Prupe.3G074000 Prupe.1G220000
Prupe.1G189300 Prupe.5G058300 Prupe.2G022400 Prupe.1G058800 Prupe.6G090000 Prupe.4G173500 Prupe.6G203800 Prupe.1G228600 Prupe.1G585500 Prupe.1G201900 Prupe.3G143800 Prupe.8G039500 Prupe.3G242900 Prupe.6G191000 Prupe.1G300100 Prupe.6G316300 Prupe.4G070300 Prupe.3G162200 Prupe.2G214100 Prupe.6G263900 Prupe.2G297500 Prupe.1G396800 Prupe.2G160600 Prupe.8G208500 Prupe.5G217600
Prupe.2G126800 Prupe.8G269800 Prupe.4G231300 Prupe.4G131500 Prupe.3G180700 Prupe.3G067200 Prupe.6G361100 Prupe.4G284900 Prupe.1G310800 Prupe.4G158000 Prupe.8G096900 Prupe.3G113600 Prupe.1G553300 Prupe.8G260100 Prupe.1G581100 Prupe.6G116300 Prupe.1G365900 Prupe.1G333700 Prupe.4G059500 Prupe.2G170700 Prupe.1G058900 Prupe.2G032800 Prupe.8G171300 Prupe.7G265900 Prupe.5G047600
Prupe.6G223500 Prupe.3G017200 Prupe.7G138800 Prupe.6G094800 Prupe.3G267600 Prupe.8G062600 Prupe.3G198700 Prupe.3G263900 Prupe.5G106900 Prupe.3G311000 Prupe.4G099700 Prupe.1G275000 Prupe.1G508000 Prupe.1G587000 Prupe.1G549000 Prupe.7G131200 Prupe.5G145700 Prupe.1G482000 Prupe.4G112200 Prupe.1G182200 Prupe.2G325100 Prupe.5G080300 Prupe.3G195100 Prupe.5G076400 Prupe.2G175300
Prupe.3G309000 Prupe.6G101200 Prupe.3G003800 Prupe.1G341700 Prupe.3G171600 Prupe.5G154600 Prupe.1G534200 Prupe.8G215600 Prupe.1G379400 Prupe.2G327500 Prupe.1G299800 Prupe.5G012800 Prupe.2G252800 Prupe.1G342800 Prupe.6G022500 Prupe.4G002700 Prupe.4G085800 Prupe.1G442900 Prupe.4G091700 Prupe.5G208200 Prupe.4G258800 Prupe.3G068600 Prupe.7G152700 Prupe.1G225800 Prupe.1G534000

Regulon: Prupe.3G052300 targets
